Organism: Lutibacter profundi LP1, genome GCF_001543325.1 (Bacteroidota); 7 of 12 orthologous groups of one pathway present.

- MoaA, GTP 3',8-cyclase MoaA (COG2896; EC 4.1.99.22): Lupro_RS11075 (WP_082703903.1, 329 aa)
  GTP + AH2 + S-adenosyl-L-methionine = (8S)-3',8-cyclo-7,8-dihydroguanosine 5'-triphosphate + 5'-deoxyadenosine + L-methionine + A + H(+)
- MoaC, Molybdenum cofactor biosynthesis enzyme MoaC (COG0315; EC 4.6.1.17): Lupro_RS07315 (WP_099092396.1, 158 aa)
  (8S)-3',8-cyclo-7,8-dihydroguanosine 5'-triphosphate = cyclic pyranopterin phosphate + diphosphate
- MoaE, Molybdopterin synthase catalytic subunit MoaE (COG0314; EC 2.8.1.12): Lupro_RS07290 (WP_227807429.1, 141 aa)
  2 [molybdopterin-synthase sulfur-carrier protein]-C-terminal-Gly-aminoethanethioate + cyclic pyranopterin phosphate + H2O = molybdopterin + 2 [molybdopterin-synthase sulfur-carrier protein]-C-terminal Gly-Gly + 2 H(+)
- MoaD, Molybdopterin synthase sulfur carrier subunit MoaD (COG1977; EC 2.8.1.12): Lupro_RS07280 (WP_068208023.1, 80 aa)
  2 [molybdopterin-synthase sulfur-carrier protein]-C-terminal-Gly-aminoethanethioate + cyclic pyranopterin phosphate + H2O = molybdopterin + 2 [molybdopterin-synthase sulfur-carrier protein]-C-terminal Gly-Gly + 2 H(+)
- MobA, Molybdopterin-guanine dinucleotide biosynthesis protein A (COG0746; EC 2.7.7.77): Lupro_RS07310 (WP_068208036.1, 370 aa)
  Mo-molybdopterin + GTP + H(+) = Mo-molybdopterin guanine dinucleotide + diphosphate
- ThiF, Molybdopterin biosynthesis adenylyltransferase (COG0476; EC 2.7.7.80): Lupro_RS07300 (WP_227807430.1, 285 aa)
  [molybdopterin-synthase sulfur-carrier protein]-C-terminal Gly-Gly + ATP + H(+) = [molybdopterin-synthase sulfur-carrier protein]-C-terminal Gly-Gly-AMP + diphosphate
- MoeA, Molybdopterin Mo-transferase (COG0303; EC 2.10.1.1): Lupro_RS11080 (WP_068210192.1, 398 aa)
  adenylyl-molybdopterin + molybdate = Mo-molybdopterin + AMP + H(+)
Not found in this genome: ModA (COG0725), ModB (COG4149), ModC (COG4148), MobB (COG1763), MoaB (COG0521)

Pathway or system: Molybdopterin biosynthesis.
